mRNA surveillance pathway - Natrinema sp. J7-2
KEGG pathway nat03015
Organism: Natrinema sp. J7-2 (Prokaryotes > Archaea > Methanobacteriota > Natrinema)
Genes are placed on KEGG's reference pathway by orthology. The organism may not use every step.
Only part of this genome's gene assignments is listed here.
Class: Genetic Information Processing > Translation

## Genes
  NJ7G_2187: peptide chain release factor subunit 1 [K03265]
  NJ7G_0863: protein pelota [K06965]
